Transport, Outer Membrane in filamentous cyanobacterium ESFC 1
Subsystem of EMBL GEMs filamentous cyanobacterium ESFC 1, a genome-scale metabolic model of filamentous cyanobacterium ESFC 1. It holds 9 reactions and 1 gene.
The model file names no subsystems; reactions are grouped by the subsystem or pathway that their identifiers have in BiGG, VMH, KEGG or MetaCyc, so a group may be only a fragment of its pathway.

1. 3OXOADPt LPAREN ex RPAREN
   3-Oxoadipate [extracellular space] ⇌ 3-Oxoadipate [periplasm]

2. 4-Hydroxybenzoate transport (extracellular)
   4-Hydroxybenzoate [extracellular space] ⇌ 4-Hydroxybenzoate [periplasm]
   Genes: WP_018399239.1

3. Fe-enterobactin transport via ton system (extracellular)
   Fe-enterobactin [extracellular space] + H+ [periplasm] → H+ [cytosol] + Fe-enterobactin [periplasm]

4. Guanine transport via diffusion (extracellular to periplasm)
   Guanine [extracellular space] ⇌ Guanine [periplasm]
   Genes: WP_018399239.1

5. Bicarbonate transport via diffusion (extracellular to periplasm)
   Bicarbonate [extracellular space] ⇌ Bicarbonate [periplasm]

6. 4-hydroxyphenylacetate transport via diffusion (extracellular to periplasm)
   4-Hydroxyphenylacetate [extracellular space] ⇌ 4-Hydroxyphenylacetate [periplasm]

7. Oxalate:Formate antiporter (extracellular to periplasm)
   Oxalate [extracellular space] ⇌ Oxalate [periplasm]
   Genes: WP_018399239.1

8. Salmochelin S4 Fe III transport via ton system extracellular
   H+ [periplasm] + Salmochelin-S4-Fe-III [extracellular space] → H+ [cytosol] + Salmochelin-S4-Fe-III [periplasm]

9. Toluene  outer membrane porin transport
   Toluene [extracellular space] ⇌ Toluene [periplasm]
   Genes: WP_018399239.1